# RNA polymerase - Leishmania martiniquensis
KEGG pathway lmat03020
Organism: Leishmania martiniquensis (Eukaryotes > Protists > Euglenozoa > Kinetoplasts)
Derived from the reference map by orthology, which does not show that the pathway is active here.
Class: Genetic Information Processing > Transcription

## Genes
  LSCM1_05778 (92515732): DNA-directed RNA polymerase I subunit RPA1 [K02999; EC 2.7.7.6]
  LSCM1_05260 (92515244): DNA-directed RNA polymerase I subunit RPA2 [K03002; EC 2.7.7.6]
  LSCM1_01572 (92511688): DNA-directed RNA polymerase II subunit RPB1 [K03006; EC 2.7.7.6]
  LSCM1_05335 (92515318): DNA-directed RNA polymerases I, II, and III subunit RPABC5 [K03007]
  LSCM1_05925 (92515872): DNA-directed RNA polymerases I, II, and III subunit RPABC5 [K03007]
  LSCM1_03504 (92513558): DNA-directed RNA polymerase II subunit RPB11 [K03008]
  LSCM1_01319 (92511453): DNA-directed RNA polymerase II subunit RPB2 [K03010; EC 2.7.7.6]
  LSCM1_04302 (92514326): DNA-directed RNA polymerase II subunit RPB3 [K03011]
  LSCM1_06724 (92516646): DNA-directed RNA polymerases I, II, and III subunit RPABC1 [K03013]
  LSCM1_02148 (92512247): DNA-directed RNA polymerases I, II, and III subunit RPABC2 [K03014]
  LSCM1_01773 (92511885): DNA-directed RNA polymerase II subunit RPB7 [K03015]
  LSCM1_03096 (92513160): DNA-directed RNA polymerases I, II, and III subunit RPABC3 [K03016]
  LSCM1_03023 (92513089): DNA-directed RNA polymerase II subunit RPB9 [K03017]
  LSCM1_02093 (92512197): DNA-directed RNA polymerase III subunit RPC1 [K03018; EC 2.7.7.6]
  LSCM1_06231 (92516175): DNA-directed RNA polymerase III subunit RPC11 [K03019]
  LSCM1_03236 (92513296): DNA-directed RNA polymerases I and III subunit RPAC2 [K03020]
  LSCM1_06344 (92516287): DNA-directed RNA polymerase III subunit RPC2 [K03021; EC 2.7.7.6]
  LSCM1_06256 (92516199): DNA-directed RNA polymerases I and III subunit RPAC1 [K03027]
